Pyruvate metabolism - Azotobacter chroococcum
KEGG pathway acx00620
Organism: Azotobacter chroococcum (Prokaryotes > Bacteria > other Gammaproteobacteria > Azotobacter)
The steps and any description are KEGG's general ones. This genome's genes are matched to them by orthology.
Class: Metabolism > Carbohydrate metabolism

Pyruvate oxidation, pyruvate => acetyl-CoA (module M00307, complete in this genome):
Step 1: Pyruvate + Thiamin diphosphate => 2-(alpha-Hydroxyethyl)thiamine diphosphate. Pyruvate + Thiamin diphosphate <=> 2-(alpha-Hydroxyethyl)thiamine diphosphate + CO2 (R00014, EC 1.2.4.1). Catalysed by pyruvate dehydrogenase E1 component subunit alpha: pdhA (Achr_5310); pyruvate dehydrogenase E1 component subunit beta: pdhB (Achr_5320); pyruvate dehydrogenase E1 component: aceE (Achr_6870).
Step 2: 2-(alpha-Hydroxyethyl)thiamine diphosphate + Enzyme N6-(lipoyl)lysine <=> [Dihydrolipoyllysine-residue acetyltransferase] S-acetyldihydrolipoyllysine + Thiamin diphosphate (R03270, EC 1.2.4.1). Catalysed by pyruvate dehydrogenase E1 component subunit alpha: pdhA; pyruvate dehydrogenase E1 component subunit beta: pdhB; pyruvate dehydrogenase E1 component: aceE.
Step 3: [Dihydrolipoyllysine-residue acetyltransferase] S-acetyldihydrolipoyllysine <=> Acetyl-CoA + Enzyme N6-(dihydrolipoyl)lysine. Acetyl-CoA + Enzyme N6-(dihydrolipoyl)lysine <=> CoA + [Dihydrolipoyllysine-residue acetyltransferase] S-acetyldihydrolipoyllysine (R02569, EC 2.3.1.12). Catalysed by pyruvate dehydrogenase E2 component (dihydrolipoyllysine-residue acetyltransferase): aceF (Achr_6860), pdhC (Achr_5330), acoC (Achr_8730).
* Alternative to steps 1-3: Pyruvate => Acetyl-CoA. Pyruvate + CoA + NAD+ <=> Acetyl-CoA + CO2 + NADH + H+ (R00209, EC 1.2.1.104). Catalysed by pyruvate dehydrogenase E1 component subunit alpha: pdhA; pyruvate dehydrogenase E1 component subunit beta: pdhB; pyruvate dehydrogenase E1 component: aceE; dihydrolipoyl dehydrogenase: lpdA (Achr_18110); pyruvate dehydrogenase E2 component (dihydrolipoyllysine-residue acetyltransferase): aceF, pdhC, acoC.
Step 4: Enzyme N6-(dihydrolipoyl)lysine <=> Enzyme N6-(lipoyl)lysine. Enzyme N6-(dihydrolipoyl)lysine + NAD+ <=> Enzyme N6-(lipoyl)lysine + NADH + H+ (R07618, EC 1.8.1.4). Catalysed by dihydrolipoyl dehydrogenase: lpdA.

Phosphate acetyltransferase-acetate kinase pathway, acetyl-CoA => acetate (module M00579, complete in this genome):
Step 1: Acetyl-CoA <=> Acetyl phosphate. Acetyl-CoA + Orthophosphate <=> CoA + Acetyl phosphate (R00230, EC 2.3.1.8). Catalysed by phosphate acetyltransferase: pta-3 (Achr_40260); phosphate acetyltransferase: pta-2 (Achr_9310), pta-1 (Achr_24490).
Step 2: Acetyl phosphate <=> Acetate. ATP + Acetate <=> ADP + Acetyl phosphate (R00315, EC 2.7.2.1). Catalysed by acetate kinase: Achr_9320, Achr_40270, Achr_24480.

CAM (Crassulacean acid metabolism), dark (module M00168, complete in this genome):
Step 1: Phosphoenolpyruvate + CO2 => Oxaloacetate. Orthophosphate + Oxaloacetate <=> H2O + Phosphoenolpyruvate + CO2 (R00345, EC 4.1.1.31). Catalysed by phosphoenolpyruvate carboxylase: ppc (Achr_11000).
Step 2: Oxaloacetate <=> (S)-Malate. (S)-Malate + NAD+ <=> Oxaloacetate + NADH + H+ (R00342, EC 1.1.1.37). Catalysed by malate dehydrogenase: mdh (Achr_f210).

CAM (Crassulacean acid metabolism), light (module M00169, complete in this genome):
Step 1: (S)-Malate <=> Pyruvate + CO2. (S)-Malate + NADP+ <=> Pyruvate + CO2 + NADPH + H+ (R00216, EC 1.1.1.40). Catalysed by malate dehydrogenase (oxaloacetate-decarboxylating)(NADP+): maeB (Achr_6580).
Step 2: Pyruvate <=> Phosphoenolpyruvate. ATP + Pyruvate + Orthophosphate <=> AMP + Phosphoenolpyruvate + Diphosphate (R00206, EC 2.7.9.1). Catalysed by pyruvate, orthophosphate dikinase: ppdK (Achr_21700).

Further reactions:
* Pyruvate <=> Phosphoenolpyruvate. ATP + Pyruvate + H2O <=> AMP + Phosphoenolpyruvate + Orthophosphate (R00199, EC 2.7.9.2). Catalysed by pyruvate, water dikinase: ppsA (Achr_23280).
* Phosphoenolpyruvate => Pyruvate. ATP + Pyruvate <=> ADP + Phosphoenolpyruvate (R00200, EC 2.7.1.40). Catalysed by pyruvate kinase: pykA-1 (Achr_39630), Achr_11860, pykA-1 (Achr_22310).
* Acetyl phosphate => Acetate. Acetyl phosphate + H2O <=> Acetate + Orthophosphate (R00317, EC 3.6.1.7). Catalysed by acylphosphatase: Achr_12820.
* Acetate <=> Acetyl adenylate. ATP + Acetate <=> Diphosphate + Acetyl adenylate (R00316, EC 6.2.1.1). Catalysed by acetyl-CoA synthetase: Achr_5300.
* Acetyl adenylate <=> Acetyl-CoA. Acetyl adenylate + CoA <=> AMP + Acetyl-CoA (R00236, EC 6.2.1.1). Catalysed by acetyl-CoA synthetase: Achr_5300.
* Acetyl-CoA => Acetoacetyl-CoA. 2 Acetyl-CoA <=> CoA + Acetoacetyl-CoA (R00238, EC 2.3.1.9). Catalysed by acetyl-CoA C-acetyltransferase: Achr_26420, phbA (Achr_22900), Achr_24110, Achr_21330, Achr_28480, Achr_33860.
* Acetyl-CoA => (R)-2-Hydroxybutane-1,2,4-tricarboxylate. Acetyl-CoA + H2O + 2-Oxoglutarate <=> (R)-2-Hydroxybutane-1,2,4-tricarboxylate + CoA (R00271, EC 2.3.3.14). Catalysed by homocitrate synthase NifV: nifV (Achr_1500).
* Acetyl-CoA => (S)-Malate. (S)-Malate + CoA <=> Acetyl-CoA + H2O + Glyoxylate (R00472, EC 2.3.3.9). Catalysed by malate synthase: glcB (Achr_5800).
* Pyruvate => Oxaloacetate. ATP + Pyruvate + HCO3- <=> ADP + Orthophosphate + Oxaloacetate (R00344, EC 6.4.1.1). Catalysed by pyruvate carboxylase subunit A: pycA (Achr_2030); pyruvate carboxylase subunit B: pycB (Achr_2040).
* Oxaloacetate => Pyruvate. Oxaloacetate <=> Pyruvate + CO2 (R00217, EC 4.1.1.112). Catalysed by oxaloacetate decarboxylase: Achr_24790.
* Acetate <=> Acetyl-CoA. Succinyl-CoA + Acetate <=> Acetyl-CoA + Succinate (R10343, EC 2.8.3.18). Catalysed by succinyl-CoA:acetate CoA-transferase: Achr_26350, Achr_26360, Achr_14490.
* Acetyl-CoA => Malonyl-CoA. ATP + Acetyl-CoA + HCO3- <=> ADP + Orthophosphate + Malonyl-CoA (R00742, EC 6.4.1.2). Catalysed by acetyl-CoA carboxylase, biotin carboxylase subunit: accC (Achr_34310); acetyl-CoA carboxylase carboxyl transferase subunit alpha: accA (Achr_11540); acetyl-CoA carboxylase carboxyl transferase subunit beta: accD (Achr_14180); acetyl-CoA carboxylase biotin carboxyl carrier protein: accB (Achr_34300).
* Acetyl-CoA => alpha-Isopropylmalate. alpha-Isopropylmalate + CoA <=> Acetyl-CoA + 3-Methyl-2-oxobutanoic acid + H2O (R01213, EC 2.3.3.13). Catalysed by 2-isopropylmalate synthase: leuA (Achr_10290), leuA (Achr_8290).
* (R)-Lactate => Pyruvate. (R)-Lactate + Acceptor <=> Pyruvate + Reduced acceptor (R00297, EC 1.1.99.6). Catalysed by D-lactate dehydrogenase: Achr_7530.
* (R)-Lactate <=> Pyruvate. (R)-Lactate + NAD+ <=> Pyruvate + NADH + H+ (R00704, EC 1.1.1.28). Catalysed by D-lactate dehydrogenase: Achr_34250.
* Oxaloacetate <=> Phosphoenolpyruvate. ATP + Oxaloacetate <=> ADP + Phosphoenolpyruvate + CO2 (R00341, EC 4.1.1.49). Catalysed by phosphoenolpyruvate carboxykinase (ATP): pckA (Achr_35610).
* Phosphoenolpyruvate => Pyruvate. Nucleoside triphosphate + Pyruvate <=> NDP + Phosphoenolpyruvate (R02320, EC 2.7.1.40). Catalysed by pyruvate kinase: pykA-1, Achr_11860.
* (S)-Malate <=> Fumarate. (S)-Malate <=> Fumarate + H2O (R01082, EC 4.2.1.2). Catalysed by fumarate hydratase, class I: fumB (Achr_11840); fumarate hydratase, class II: fumC2 (Achr_13580).
* (S)-Malate <=> Oxaloacetate. (S)-Malate + FAD <=> Oxaloacetate + FADH2 (R01257, EC 1.1.5.4). Catalysed by malate dehydrogenase (quinone): mqo2 (Achr_9140), mqo (Achr_37720).
* Acetaldehyde <=> Acetyl-CoA. Acetaldehyde + CoA + NAD+ <=> Acetyl-CoA + NADH + H+ (R00228, EC 1.2.1.10). Catalysed by acetaldehyde dehydrogenase: mhpF (Achr_27760), xylQ (Achr_32740).
* Acetaldehyde <=> Acetate. Acetaldehyde + NADP+ + H2O <=> Acetate + NADPH + H+ (R00711, EC 1.2.1.-). Catalysed by aldehyde dehydrogenase: aldA (Achr_33230).
* Ethanol <=> Acetaldehyde. Ethanol + NAD+ <=> Acetaldehyde + NADH + H+ (R00754, EC 1.1.1.1). Catalysed by S-(hydroxymethyl)glutathione dehydrogenase / alcohol dehydrogenase: Achr_11610; alcohol dehydrogenase, propanol-preferring: Achr_490, Achr_33250; alcohol dehydrogenase: Achr_33240.
* (R)-S-Lactoylglutathione => (R)-Lactate. (R)-S-Lactoylglutathione + H2O <=> Glutathione + (R)-Lactate (R01736, EC 3.1.2.6). Catalysed by hydroxyacylglutathione hydrolase: Achr_18240, Achr_9290.
* (R)-S-Lactoylglutathione <=> Methylglyoxal. (R)-S-Lactoylglutathione <=> Glutathione + Methylglyoxal (R02530, EC 4.4.1.5). Catalysed by lactoylglutathione lyase: Achr_15150.
* Ethanol => Acetaldehyde. Ethanol + Ubiquinone <=> Acetaldehyde + Ubiquinol (R09479, EC 1.1.5.5). Catalysed by alcohol dehydrogenase (quinone), cytochrome c subunit: gadh2 (Achr_f920).

Other genes on the map:
* Achr_7910: Acetyl-coenzyme
* acsA1 (Achr_13850): Acetyl-coenzyme

Modules complete in this genome:
* Phosphate acetyltransferase-acetate kinase pathway, acetyl-CoA => acetate (M00579)
* CAM (Crassulacean acid metabolism), dark (M00168)
* Pyruvate oxidation, pyruvate => acetyl-CoA (M00307)
* CAM (Crassulacean acid metabolism), light (M00169)
